Adgrb3
Organism: Mus musculus (translated from human by orthology)
Evidence: text mining, prediction, high-throughput screens or automatic expansion of pathway diagrams; not curated as such by hand
Identifier: Q80ZF8
Protein name: Adhesion G protein-coupled receptor B3

Text-mined or predicted regulation:
- Transcription factors without a cited paper, each regulates transcription of Adgrb3: Arnt, Atf4, E2f5, Hoxa9, Ikzf1, Mafg, Meis1, Nfe2l1, Nme2, Onecut1, Pou2f1, Pou4f2, Sox6, Tp73, Zfp644 [ReMap, DoRothEA confidence D]; Ctcf, Egr1, Fos, Foxa1, Mitf, Prdm14, Runx1, Stat1, Tal1, Tp53 [PAZAR, DoRothEA confidence D]; Meis2, Zeb2 [ARACNe-GTEx, ReMap, DoRothEA confidence C]; Sox2 [ARACNe-GTEx, PAZAR, ReMap, DoRothEA confidence B]; Tfap2c [JASPAR, PAZAR, DoRothEA confidence C]